XMP biosynthesis via de novo pathway in Sanguibacter inulinus

Class: Purine metabolism. Proteins placed by automatic annotation (unreviewed entries).

Sub-pathway: XMP from IMP
Step 1 of 1: IMP dehydrogenase (EC 1.1.1.205). Genes: guaB (HZZ10_01025, A0A853ENJ6)
  IMP + NAD(+) + H2O = XMP + NADH + H(+) [RHEA:11708]
